TRNA-queuosine biosynthesis in Sandaracinobacter neustonicus

Class: tRNA modification. Proteins placed by automatic annotation (unreviewed entries).

Member: preQ1 synthase (EC 1.7.1.13). Genes: queF (FJQ54_15360, A0A501XDM3)
  7-aminomethyl-7-carbaguanine + 2 NADP(+) = 7-cyano-7-carbaguanine + 2 NADPH + 3 H(+) [RHEA:13409]
Member: tRNA-guanosine(34) preQ1 transglycosylase (EC 2.4.2.29). Genes: tgt (FJQ54_02595, A0A501XTJ6)
  7-aminomethyl-7-carbaguanine + guanosine(34) in tRNA = 7-aminomethyl-7-carbaguanosine(34) in tRNA + guanine [RHEA:24104]
Member: S-adenosylmethionine:tRNA ribosyltransferase-isomerase (EC 2.4.99.17). Genes: queA (FJQ54_02590, A0A501XSW4)
  7-aminomethyl-7-carbaguanosine(34) in tRNA + S-adenosyl-L-methionine = epoxyqueuosine(34) in tRNA + adenine + L-methionine + 2 H(+) [RHEA:32155]
Member: epoxyqueuosine reductase (EC 1.17.99.6). Genes: queG (FJQ54_16425, A0A501XDE2)
  epoxyqueuosine(34) in tRNA + AH2 = queuosine(34) in tRNA + A + H2O [RHEA:32159]
